Purine nucleoside salvage in Tribonema minus

Class: Purine metabolism. Proteins placed by automatic annotation (unreviewed entries).

Member. Genes: JKP88DRAFT_263573 (A0A835YU63)
  N(6)-methyl-AMP + H2O + H(+) = IMP + methylamine [RHEA:16001]
Other members. Genes: JKP88DRAFT_258920 (A0A835YKG5)
